Organism: Rattus norvegicus (translated from human by orthology)
Evidence: text mining, prediction, high-throughput screens or automatic expansion of pathway diagrams; not curated as such by hand

Text-mined or predicted regulation:
1. A6J4J4 acts on [this gene product] [REACH; PMID 25450480, 28986085]
2. A0A0G2K2H2 acts on [this gene product] [REACH; PMID 27879682]
3. A6HIV7 acts on [this gene product] [REACH; PMID 28228262]
4. A6K8V8 acts on [this gene product] [Sparser; PMID 23733185]
5. A6KPK3 acts on [this gene product] [REACH; PMID 22574151]
6. Brca2 acts on [this gene product] [REACH; PMID 29118324]
7. Chka acts on [this gene product] [REACH, Sparser; PMID 23637932]
8. Fhl1 acts on [this gene product] [REACH; PMID 28094252]
9. Fhl3 acts on [this gene product] [REACH; PMID 28094252]
10. Tbcel acts on [this gene product] [REACH; PMID 20530684]
11. A6JNM5 induces transcription of [this gene product] [ExTRI; PMID 16807237]
12. Zhx2 (Zinc fingers and homeoboxes protein 2) represses transcription of [this gene product] [ExTRI, GEREDB; PMID 12741956]
13. Transcription factors without a cited paper, each regulates transcription of [this gene product]: A0A8I5ZMQ8, Ets1, Fos, Foxa1, Tfap2c [PAZAR, DoRothEA confidence D]; A6JIQ4, Tfdp1, Zfx [ReMap, DoRothEA confidence D]
14. Transcription factors without a cited paper, each induces transcription of [this gene product]: Sp3 [TFactS, TRRD, DoRothEA confidence D]

Target: Cdc25c
Identifier: D4ADT2